Other types of O-glycan biosynthesis - Boleophthalmus pectinirostris (great blue-spotted mudskipper)
KEGG pathway bpec00514
Organism: Boleophthalmus pectinirostris (great blue-spotted mudskipper) (Eukaryotes > Animals > Fishes > other Teleostei)
Genes are placed on KEGG's reference pathway by orthology. The organism may not use every step.
Class: Metabolism > Glycan biosynthesis and metabolism

[Reactions]
* UDP-alpha-D-galactose + Procollagen 5-hydroxy-L-lysine <=> UDP + 5-(D-Galactosyloxy)-L-lysine-procollagen (R03380, EC 2.4.1.50). Catalysed by collagen beta-1,O-galactosyltransferase: 110166216, colgalt1a (110168087), colgalt2b (110174093), cercam (110174179); lysyl hydroxylase/galactosyltransferase/glucosyltransferase: 110174873.
* UDP-glucose + 5-(D-Galactosyloxy)-L-lysine-procollagen <=> UDP + 1,2-D-Glucosyl-5-D-(galactosyloxy)-L-lysine-procollagen (R04491, EC 2.4.1.66). Catalysed by lysyl hydroxylase/galactosyltransferase/glucosyltransferase: 110174873.
* UDP-N-acetyl-D-galactosamine + [Protein]-L-serine <=> UDP + Tn antigen (R05907, EC 2.4.1.41). Catalysed by polypeptide N-acetylgalactosaminyltransferase: galnt10 (110156408), 110156444, galnt16 (110157417), 110161474, galnt9 (110163422), galnt17 (110163752), galnt3 (110163917), galnt7 (110164354), galnt6 (110164823), galnt13 (110166526), galnt5 (110166600), galnt4 (110167249), galnt12 (110167259), 110169481, galnt8 (110169524), 110169552, galnt1 (110171608), galnt18b (110172854), galnt2 (110172881), galnt11 (110173235).
* UDP-D-galactose + Tn antigen <=> UDP + Thomsen-Friedenreich antigen (R05908, EC 2.4.1.122). Catalysed by glycoprotein-N-acetylgalactosamine 3-beta-galactosyltransferase: c1galt1a (110161213), c1galt1la (110164964), c1galt1lb (110168386); C1GALT1-specific chaperone 1: c1galt1c1 (110158967).
* Dolichyl phosphate D-mannose + [Protein]-L-serine <=> Dolichyl phosphate + G13027 (R07620, EC 2.4.1.109). Catalysed by dolichyl-phosphate-mannose-protein mannosyltransferase: pomt2 (110155631), pomt1 (110156989).
* UDP-D-xylose + G13051 <=> UDP + G03532 (R09290, EC 2.4.2.42). Catalysed by UDP-D-xylose:beta-D-glucoside alpha-1,3-D-xylosyltransferase: gxylt1b (110161803), 110169615, gxylt2 (110170253).
* GDP-L-fucose + [Protein]-L-serine <=> GDP + G13052 (R09295, EC 2.4.1.221). Catalysed by peptide-O-fucosyltransferase: pofut2 (110156071), pofut1 (110164916).
* UDP-N-acetyl-D-glucosamine + G13052 <=> UDP + G13053 (R09296, EC 2.4.1.222). Catalysed by fringe: rfng (110154327), 110165650, lfng (110167656).
* CMP-N-acetylneuraminate + G13054 <=> CMP + G05914 (R09297, EC 2.4.3.6). Catalysed by N-acetyllactosaminide alpha-2,3-sialyltransferase (sialyltransferase 6): st3gal3b (110174824).
* CMP-N-acetylneuraminate + G13054 <=> CMP + G10982 (R09298, EC 2.4.3.1). Catalysed by beta-galactoside alpha-2,6-sialyltransferase (sialyltransferase 1): st6gal1 (110165642); beta-galactoside alpha-2,6-sialyltransferase (sialyltransferase 2): st6gal2a (110173121).
* UDP-D-galactose + G13053 <=> UDP + G13054 (R09299, EC 2.4.1.-). Catalysed by beta-1,4-galactosyltransferase 1: 110161009, b4galt1l (110168019); beta-1,4-galactosyltransferase 2: b4galt2 (110164179); beta-1,4-galactosyltransferase 3: b4galt3 (110164938), si:dkey-199f5.8 (110170479).
* UDP-N-acetyl-D-glucosamine + [Protein]-L-serine <=> UDP + G12573 (R09304, EC 2.4.1.255). Catalysed by protein O-GlcNAc transferase: ogt.1 (110163678); EGF domain-specific O-GlcNAc transferase: eogt (110165803).
* UDP-D-glucose + [Protein]-L-serine <=> UDP + G13051 (R09315, EC 2.4.1.376). Catalysed by EGF-domain serine glucosyl/xylosyltransferase: poglut1 (110153299).
* UDP-D-glucose + G13052 <=> UDP + G10981 (R09316, EC 2.4.1.-). Catalysed by UDP-glucose:O-linked fucose beta-1,3-glucosyltransferase: b3glctb (110158479).
* UDP-D-xylose + G03532 <=> UDP + G10913 (R12637, EC 2.4.2.62). Catalysed by xylosyl alpha-1,3-xylosyltransferase: xxylt1 (110160195).

[Other genes on the map]
* pofut4 (110163400): alpha-(1,3)-fucosyltransferase 11 [K11257; EC 2.4.1.221]
